Kalax.0609s0006 targets
Kalanchoe marnieriana, PlantRegMap

Method: promoter scan with the factor's binding motif, no further support

Genes with the motif in their promoter (424):
Kalax.0001s0021, Kalax.0001s0105, Kalax.0001s0279, Kalax.0002s0075, Kalax.0002s0271, Kalax.0003s0050, Kalax.0004s0050, Kalax.0004s0154, Kalax.0004s0202, Kalax.0005s0058, Kalax.0005s0126, Kalax.0006s0001, Kalax.0006s0221, Kalax.0006s0259, Kalax.0007s0135, Kalax.0007s0141, Kalax.0007s0165, Kalax.0008s0172, Kalax.0008s0185, Kalax.0008s0200, Kalax.0009s0182, Kalax.0009s0206, Kalax.0010s0007, Kalax.0011s0062, Kalax.0011s0067,
Kalax.0012s0076, Kalax.0012s0178, Kalax.0012s0258, Kalax.0013s0191, Kalax.0013s0193, Kalax.0014s0111, Kalax.0014s0121, Kalax.0014s0188, Kalax.0015s0032, Kalax.0015s0051, Kalax.0015s0068, Kalax.0015s0160, Kalax.0016s0024, Kalax.0017s0082, Kalax.0017s0083, Kalax.0020s0049, Kalax.0020s0060, Kalax.0020s0149, Kalax.0020s0159, Kalax.0020s0185, Kalax.0020s0190, Kalax.0021s0003, Kalax.0021s0012, Kalax.0021s0089, Kalax.0022s0146,
Kalax.0022s0176, Kalax.0024s0025, Kalax.0025s0073, Kalax.0026s0020, Kalax.0026s0105, Kalax.0027s0122, Kalax.0029s0060, Kalax.0029s0063, Kalax.0030s0050, Kalax.0031s0021, Kalax.0032s0158, Kalax.0034s0017, Kalax.0034s0018, Kalax.0035s0065, Kalax.0035s0075, Kalax.0036s0025, Kalax.0036s0115, Kalax.0036s0116, Kalax.0038s0039, Kalax.0038s0061, Kalax.0038s0115, Kalax.0039s0104, Kalax.0039s0157, Kalax.0039s0174, Kalax.0041s0095,
Kalax.0041s0123, Kalax.0043s0015, Kalax.0043s0085, Kalax.0044s0137, Kalax.0045s0026, Kalax.0046s0023, Kalax.0046s0085, Kalax.0046s0101, Kalax.0047s0039, Kalax.0048s0013, Kalax.0048s0014, Kalax.0051s0114, Kalax.0052s0041, Kalax.0052s0086, Kalax.0054s0075, Kalax.0055s0122, Kalax.0056s0068, Kalax.0056s0079, Kalax.0056s0108, Kalax.0060s0080, Kalax.0060s0113, Kalax.0061s0105, Kalax.0061s0156, Kalax.0062s0034, Kalax.0064s0121,
Kalax.0065s0049, Kalax.0068s0051, Kalax.0069s0008, Kalax.0069s0106, Kalax.0070s0066, Kalax.0072s0074, Kalax.0073s0076, Kalax.0077s0083, Kalax.0079s0021, Kalax.0081s0055, Kalax.0081s0097, Kalax.0084s0030, Kalax.0084s0032, Kalax.0084s0042, Kalax.0084s0077, Kalax.0085s0042, Kalax.0086s0051, Kalax.0088s0010, Kalax.0088s0047, Kalax.0088s0048, Kalax.0090s0044, Kalax.0091s0071, Kalax.0092s0036, Kalax.0093s0064, Kalax.0093s0072,
Kalax.0095s0026, Kalax.0096s0026, Kalax.0102s0067, Kalax.0103s0004, Kalax.0104s0050, Kalax.0107s0053, Kalax.0107s0061, Kalax.0108s0026, Kalax.0109s0020, Kalax.0109s0038, Kalax.0109s0051, Kalax.0109s0107, Kalax.0110s0086, Kalax.0111s0046, Kalax.0111s0074, Kalax.0111s0075, Kalax.0112s0066, Kalax.0114s0083, Kalax.0116s0014, Kalax.0119s0028, Kalax.0119s0071, Kalax.0124s0011, Kalax.0125s0039, Kalax.0126s0006, Kalax.0126s0031,
Kalax.0127s0067, Kalax.0128s0038, Kalax.0130s0017, Kalax.0130s0067, Kalax.0130s0072, Kalax.0130s0073, Kalax.0131s0040, Kalax.0134s0003, Kalax.0135s0070, Kalax.0136s0033, Kalax.0136s0112, Kalax.0136s0113, Kalax.0137s0034, Kalax.0137s0073, Kalax.0138s0063, Kalax.0141s0030, Kalax.0146s0022, Kalax.0149s0027, Kalax.0156s0070, Kalax.0160s0050, Kalax.0161s0028, Kalax.0161s0043, Kalax.0164s0096, Kalax.0169s0025, Kalax.0170s0062,
Kalax.0174s0014, Kalax.0174s0058, Kalax.0176s0014, Kalax.0178s0004, Kalax.0178s0031, Kalax.0178s0084, Kalax.0181s0047, Kalax.0182s0034, Kalax.0188s0036, Kalax.0192s0005, Kalax.0195s0021, Kalax.0195s0045, Kalax.0195s0072, Kalax.0196s0012, Kalax.0196s0084, Kalax.0196s0097, Kalax.0197s0006, Kalax.0199s0047, Kalax.0203s0011, Kalax.0205s0058, Kalax.0207s0015, Kalax.0211s0001, Kalax.0211s0009, Kalax.0211s0016, Kalax.0211s0033,
Kalax.0217s0015, Kalax.0219s0025, Kalax.0220s0028, Kalax.0222s0042, Kalax.0224s0032, Kalax.0224s0036, Kalax.0225s0043, Kalax.0228s0012, Kalax.0229s0020, Kalax.0229s0069, Kalax.0234s0041, Kalax.0239s0017, Kalax.0241s0039, Kalax.0241s0047, Kalax.0241s0048, Kalax.0243s0024, Kalax.0247s0039, Kalax.0250s0025, Kalax.0261s0035, Kalax.0263s0019, Kalax.0267s0030, Kalax.0273s0048, Kalax.0274s0024, Kalax.0276s0023, Kalax.0277s0004,
Kalax.0277s0042, Kalax.0277s0052, Kalax.0279s0016, Kalax.0279s0017, Kalax.0280s0035, Kalax.0281s0015, Kalax.0283s0025, Kalax.0284s0001, Kalax.0287s0002, Kalax.0291s0008, Kalax.0292s0035, Kalax.0292s0036, Kalax.0294s0015, Kalax.0294s0018, Kalax.0295s0017, Kalax.0297s0002, Kalax.0298s0056, Kalax.0306s0019, Kalax.0308s0030, Kalax.0310s0057, Kalax.0312s0031, Kalax.0318s0004, Kalax.0319s0015, Kalax.0319s0025, Kalax.0319s0031,
Kalax.0319s0052, Kalax.0322s0014, Kalax.0322s0035, Kalax.0322s0043, Kalax.0326s0027, Kalax.0328s0007, Kalax.0335s0021, Kalax.0342s0040, Kalax.0343s0015, Kalax.0345s0016, Kalax.0345s0017, Kalax.0347s0004, Kalax.0347s0041, Kalax.0351s0017, Kalax.0353s0003, Kalax.0368s0006, Kalax.0368s0008, Kalax.0370s0038, Kalax.0375s0015, Kalax.0375s0016, Kalax.0375s0046, Kalax.0377s0005, Kalax.0377s0008, Kalax.0377s0034, Kalax.0387s0008,
Kalax.0388s0042, Kalax.0393s0039, Kalax.0395s0010, Kalax.0396s0028, Kalax.0397s0018, Kalax.0404s0017, Kalax.0409s0004, Kalax.0409s0035, Kalax.0426s0021, Kalax.0437s0045, Kalax.0439s0037, Kalax.0441s0034, Kalax.0442s0035, Kalax.0448s0002, Kalax.0449s0009, Kalax.0449s0011, Kalax.0452s0035, Kalax.0455s0019, Kalax.0457s0014, Kalax.0457s0015, Kalax.0461s0027, Kalax.0471s0008, Kalax.0475s0006, Kalax.0479s0023, Kalax.0483s0013,
Kalax.0489s0006, Kalax.0493s0008, Kalax.0494s0019, Kalax.0495s0030, Kalax.0496s0023, Kalax.0496s0041, Kalax.0497s0031, Kalax.0497s0032, Kalax.0497s0035, Kalax.0499s0023, Kalax.0505s0006, Kalax.0506s0005, Kalax.0509s0025, Kalax.0512s0010, Kalax.0514s0036, Kalax.0522s0005, Kalax.0522s0006, Kalax.0530s0035, Kalax.0531s0001, Kalax.0531s0020, Kalax.0547s0006, Kalax.0562s0016, Kalax.0565s0022, Kalax.0570s0015, Kalax.0579s0015,
Kalax.0581s0002, Kalax.0583s0013, Kalax.0584s0013, Kalax.0591s0020, Kalax.0601s0004, Kalax.0602s0021, Kalax.0606s0008, Kalax.0607s0013, Kalax.0622s0019, Kalax.0637s0016, Kalax.0647s0010, Kalax.0647s0011, Kalax.0647s0013, Kalax.0654s0012, Kalax.0654s0021, Kalax.0666s0015, Kalax.0669s0024, Kalax.0670s0001, Kalax.0679s0008, Kalax.0685s0011, Kalax.0685s0023, Kalax.0688s0002, Kalax.0696s0003, Kalax.0698s0006, Kalax.0700s0002,
Kalax.0707s0015, Kalax.0709s0013, Kalax.0709s0016, Kalax.0720s0018, Kalax.0722s0004, Kalax.0733s0003, Kalax.0735s0009, Kalax.0744s0009, Kalax.0747s0023, Kalax.0749s0007, Kalax.0750s0002, Kalax.0770s0003, Kalax.0781s0014, Kalax.0783s0019, Kalax.0798s0008, Kalax.0801s0012, Kalax.0807s0015, Kalax.0811s0011, Kalax.0819s0002, Kalax.0824s0004, Kalax.0838s0007, Kalax.0849s0009, Kalax.0850s0010, Kalax.0870s0006, Kalax.0872s0004,
Kalax.0875s0018, Kalax.0885s0012, Kalax.0899s0001, Kalax.0907s0008, Kalax.0907s0016, Kalax.0933s0001, Kalax.0960s0003, Kalax.0970s0005, Kalax.0973s0009, Kalax.1004s0007, Kalax.1013s0003, Kalax.1052s0012, Kalax.1076s0005, Kalax.1078s0008, Kalax.1080s0012, Kalax.1086s0005, Kalax.1091s0012, Kalax.1129s0005, Kalax.1129s0006, Kalax.1143s0001, Kalax.1176s0008, Kalax.1183s0010, Kalax.1208s0006, Kalax.1212s0002, Kalax.1218s0008,
Kalax.1221s0004, Kalax.1249s0008, Kalax.1253s0001, Kalax.1263s0007, Kalax.1264s0005, Kalax.1278s0002, Kalax.1297s0005, Kalax.1325s0006, Kalax.1349s0001, Kalax.1360s0001, Kalax.1394s0001, Kalax.1411s0006, Kalax.1454s0003, Kalax.1468s0001, Kalax.1499s0003, Kalax.1507s0006, Kalax.1578s0001, Kalax.1579s0001, Kalax.1589s0003, Kalax.1612s0001, Kalax.1612s0003, Kalax.2038s0001, Kalax.2175s0001, Kalax.2667s0001
